Betaine biosynthesis via choline pathway in Gemmobacter megaterium

Class: Amine and polyamine biosynthesis. Proteins placed by automatic annotation (unreviewed entries).

Other members. Genes: betI (SAMN05421774_10539, A0A1N7P8G9)
